# Glycerolipid metabolism - Pontivivens ytuae
KEGG pathway poz00561
Organism: Pontivivens ytuae (Prokaryotes > Bacteria > Alphaproteobacteria > Pontivivens)
Derived from the reference map by orthology, which does not show that the pathway is active here.
Class: Metabolism > Lipid metabolism

Reactions
- sn-Glycerol 3-phosphate => 1-Acyl-sn-glycerol 3-phosphate. sn-Glycerol 3-phosphate + Acyl-CoA <=> 1-Acyl-sn-glycerol 3-phosphate + CoA (R00851, EC 2.3.1.15). Catalysed by glycerol-3-phosphate O-acyltransferase: I0K15_10715.
- 1-Acyl-sn-glycerol 3-phosphate => Phosphatidate. Phosphatidate + CoA <=> 1-Acyl-sn-glycerol 3-phosphate + Acyl-CoA (R02241, EC 2.3.1.51). Catalysed by 1-acyl-sn-glycerol-3-phosphate acyltransferase: I0K15_04635, I0K15_08755.
- Glycerol => sn-Glycerol 3-phosphate. ATP + Glycerol <=> ADP + sn-Glycerol 3-phosphate (R00847, EC 2.7.1.30). Catalysed by glycerol kinase: glpK (I0K15_14395).
- Acyl phosphate + sn-Glycerol 3-phosphate => 1-Acyl-sn-glycerol 3-phosphate. Acyl phosphate + sn-Glycerol 3-phosphate <=> 1-Acyl-sn-glycerol 3-phosphate + Orthophosphate (R12241, EC 2.3.1.275). Catalysed by acyl phosphate:glycerol-3-phosphate acyltransferase: plsY (I0K15_09690).
- Digalactosyl-diacylglycerol => 1,2-Diacyl-3-beta-D-galactosyl-sn-glycerol. Digalactosyl-diacylglycerol + H2O <=> 1,2-Diacyl-3-beta-D-galactosyl-sn-glycerol + D-Galactose (R04470, EC 3.2.1.22). Catalysed by alpha-galactosidase: I0K15_05855.
- D-Glyceraldehyde <=> D-Glycerate. D-Glyceraldehyde + NAD+ + H2O <=> D-Glycerate + NADH + H+ (R01752, EC 1.2.1.3). Catalysed by aldehyde dehydrogenase (NAD+): I0K15_10980.
- D-Glycerate => 2-Phospho-D-glycerate. D-Glycerate + ATP <=> 2-Phospho-D-glycerate + ADP (R08572, EC 2.7.1.165). Catalysed by glycerate 2-kinase: I0K15_14345.
- Acyl-[acyl-carrier protein] => Acyl phosphate. Acyl-[acyl-carrier protein] + Orthophosphate <=> Acyl phosphate + Acyl-carrier protein (R12240, EC 2.3.1.274). Catalysed by phosphate acyltransferase: plsX (I0K15_15310).
